Caprolactam degradation - Pseudomonas triclosanedens
KEGG pathway ptrl00930
Organism: Pseudomonas triclosanedens (Prokaryotes > Bacteria > other Gammaproteobacteria > Pseudomonas)
Derived from the reference map by orthology, which does not show that the pathway is active here.
Only part of this genome's gene assignments is listed here.
Class: Metabolism > Xenobiotics biodegradation and metabolism

## Reactions
5-Carboxy-2-pentenoyl-CoA => (3S)-3-Hydroxyadipyl-CoA. 5-Carboxy-2-pentenoyl-CoA + H2O <=> (3S)-3-Hydroxyadipyl-CoA (R06942, EC 4.2.1.17). Catalysed by enoyl-CoA hydratase: OU419_06690, OU419_13190; 3-hydroxyacyl-CoA dehydrogenase / enoyl-CoA hydratase / 3-hydroxybutyryl-CoA epimerase: OU419_11695; 3-hydroxyacyl-CoA dehydrogenase / enoyl-CoA hydratase / 3-hydroxybutyryl-CoA epimerase / enoyl-CoA isomerase: fadB (OU419_19625).
(3S)-3-Hydroxyadipyl-CoA => 3-Oxoadipyl-CoA. (3S)-3-Hydroxyadipyl-CoA + NAD+ <=> 3-Oxoadipyl-CoA + NADH + H+ (R06941, EC 1.1.1.35). Catalysed by 3-hydroxyacyl-CoA dehydrogenase / enoyl-CoA hydratase / 3-hydroxybutyryl-CoA epimerase: OU419_11695; 3-hydroxyacyl-CoA dehydrogenase / enoyl-CoA hydratase / 3-hydroxybutyryl-CoA epimerase / enoyl-CoA isomerase: fadB.
Cyclohexane => Cyclohexanol. Cyclohexane + Oxygen + NADH + H+ <=> Cyclohexanol + NAD+ + H2O (R06945, EC 1.14.15.3). Catalysed by alkane 1-monooxygenase: OU419_18645.
